Tetrahydrofolate interconversion in Panaeolus cyanescens

Class: One-carbon metabolism. Proteins placed by automatic annotation (unreviewed entries).

Member: glycine hydroxymethyltransferase (EC 2.1.2.1). Genes: CVT24_000595 (A0A409YDG8)
  (6R)-5,10-methylene-5,6,7,8-tetrahydrofolate + glycine + H2O = (6S)-5,6,7,8-tetrahydrofolate + L-serine [RHEA:15481]
Member: formate--tetrahydrofolate ligase (EC 6.3.4.3). Genes: CVT24_010531 (A0A409YYH1)
  (6S)-5,6,7,8-tetrahydrofolate + formate + ATP = (6R)-10-formyltetrahydrofolate + ADP + phosphate [RHEA:20221]
Other members. Genes: CVT24_009796 (A0A409VAB6), CVT24_013152 (A0A409WA58)
